FMN biosynthesis in Sphingobacterium lactis

Class: Cofactor biosynthesis. Proteins placed by automatic annotation (unreviewed entries).

Sub-pathway: FMN from riboflavin (ATP route)
Step 1 of 1: riboflavin kinase (EC 2.7.1.26); FAD synthase (EC 2.7.7.2). Genes: SAMN05421877_106105 (A0A1H5YUA8)
  riboflavin + ATP = FMN + ADP + H(+) [RHEA:14357]
  FMN + ATP + H(+) = FAD + diphosphate [RHEA:17237]
